# Riboflavin metabolism - Geobacillus sp. Y412MC52
KEGG pathway gya00740
Organism: Geobacillus sp. Y412MC52 (Prokaryotes > Bacteria > Bacilli > Geobacillus)
Derived from the reference map by orthology, which does not show that the pathway is active here.
Class: Metabolism > Metabolism of cofactors and vitamins

Riboflavin biosynthesis, plants and bacteria, GTP => riboflavin/FMN/FAD (module M00125, complete in this genome)
(1) GTP => 2,5-Diamino-6-(5-phospho-D-ribosylamino)pyrimidin-4(3H)-one. GTP + 4 H2O <=> Formate + 2,5-Diamino-6-(5-phospho-D-ribosylamino)pyrimidin-4(3H)-one + 2 Orthophosphate (R00425, EC 3.5.4.25). Catalysed by 3,4-dihydroxy 2-butanone 4-phosphate synthase / GTP cyclohydrolase II: GYMC52_2275.
(2) 2,5-Diamino-6-(5-phospho-D-ribosylamino)pyrimidin-4(3H)-one => 5-Amino-6-(5'-phosphoribosylamino)uracil. 2,5-Diamino-6-(5-phospho-D-ribosylamino)pyrimidin-4(3H)-one + H2O <=> 5-Amino-6-(5'-phosphoribosylamino)uracil + Ammonia (R03459, EC 3.5.4.26). Catalysed by diaminohydroxyphosphoribosylaminopyrimidine deaminase / 5-amino-6-(5-phosphoribosylamino)uracil reductase: GYMC52_2277.
(3) 5-Amino-6-(5'-phosphoribosylamino)uracil => 5-Amino-6-(5'-phospho-D-ribitylamino)uracil. 5-Amino-6-(5'-phospho-D-ribitylamino)uracil + NADP+ <=> 5-Amino-6-(5'-phosphoribosylamino)uracil + NADPH + H+ (R03458, EC 1.1.1.193). Catalysed by diaminohydroxyphosphoribosylaminopyrimidine deaminase / 5-amino-6-(5-phosphoribosylamino)uracil reductase: GYMC52_2277.
(4) 5-Amino-6-(5'-phospho-D-ribitylamino)uracil => 5-Amino-6-(1-D-ribitylamino)uracil. 5-Amino-6-(5'-phospho-D-ribitylamino)uracil + H2O <=> 5-Amino-6-(1-D-ribitylamino)uracil + Orthophosphate (R07280, EC 3.1.3.104). Catalysed by 5-amino-6-(5-phospho-D-ribitylamino)uracil phosphatase: GYMC52_0667.
(5) New starting compound: D-Ribulose 5-phosphate => L-3,4-Dihydroxybutan-2-one 4-phosphate. D-Ribulose 5-phosphate <=> L-3,4-Dihydroxybutan-2-one 4-phosphate + Formate (R07281, EC 4.1.99.12). Catalysed by 3,4-dihydroxy 2-butanone 4-phosphate synthase / GTP cyclohydrolase II: GYMC52_2275.
(6) 5-Amino-6-(1-D-ribitylamino)uracil + L-3,4-Dihydroxybutan-2-one 4-phosphate => 6,7-Dimethyl-8-(D-ribityl)lumazine. 5-Amino-6-(1-D-ribitylamino)uracil + L-3,4-Dihydroxybutan-2-one 4-phosphate <=> 6,7-Dimethyl-8-(D-ribityl)lumazine + 2 H2O + Orthophosphate (R04457, EC 2.5.1.78). Catalysed by 6,7-dimethyl-8-ribityllumazine synthase: GYMC52_2274.
(7) 6,7-Dimethyl-8-(D-ribityl)lumazine => Riboflavin. 2 6,7-Dimethyl-8-(D-ribityl)lumazine <=> Riboflavin + 5-Amino-6-(1-D-ribitylamino)uracil (R00066, EC 2.5.1.9). Catalysed by riboflavin synthase: GYMC52_2276.
(8) Riboflavin => FMN. ATP + Riboflavin <=> ADP + FMN (R00549, EC 2.7.1.26). Catalysed by riboflavin kinase / FMN adenylyltransferase: GYMC52_1174.
(9) FMN => FAD. ATP + FMN <=> Diphosphate + FAD (R00161, EC 2.7.7.2). Catalysed by riboflavin kinase / FMN adenylyltransferase: GYMC52_1174.

Further reactions
  FMN => Reduced FMN. Reduced FMN + NADP+ <=> FMN + NADPH + H+ (R05706, EC 1.5.1.38). Catalysed by FMN reductase (NADPH): GYMC52_1620.
  Dimethylallyl diphosphate => Dimethylallyl phosphate. Dimethylallyl diphosphate + H2O <=> Dimethylallyl phosphate + Orthophosphate (R12896, EC 3.6.1.-). Catalysed by ADP-ribose diphosphatase: GYMC52_2300.
  Prenol => Dimethylallyl phosphate. Prenol + ATP <=> Dimethylallyl phosphate + ADP (R12897, EC 2.7.1.-). Catalysed by hydroxyethylthiazole kinase: GYMC52_1472.

Modules complete in this genome
  Riboflavin biosynthesis, plants and bacteria, GTP => riboflavin/FMN/FAD (M00125)
